7,8-dihydroneopterin triphosphate biosynthesis in Bipolaris oryzae ATCC 44560

Class: Cofactor biosynthesis. Proteins placed by automatic annotation (unreviewed entries).

Other members. Genes: COCMIDRAFT_91296 (W6ZB30)
